LPS lipid A biosynthesis in Streptomyces tsukubensis NRRL18488

Class: Bacterial outer membrane biogenesis. Proteins placed by automatic annotation (unreviewed entries).

Member: glucosamine-1-phosphate N-acetyltransferase (EC 2.3.1.157); UDP-N-acetylglucosamine diphosphorylase (EC 2.7.7.23). Genes: glmU (STSU_021895, I2MZN8)
  alpha-D-glucosamine 1-phosphate + acetyl-CoA = N-acetyl-alpha-D-glucosamine 1-phosphate + CoA + H(+) [RHEA:13725]
  N-acetyl-alpha-D-glucosamine 1-phosphate + UTP + H(+) = UDP-N-acetyl-alpha-D-glucosamine + diphosphate [RHEA:13509]
